gibberellin biosynthesis III (early C-13 hydroxylation)

Organism: Nelumbo nucifera
Source: SacredlotusCyc enzyme list, placed on PMN pathways by enzyme name (computationally predicted pathway/genome database)

Identifier: PWY-5035
Pathway class: Gibberellin biosynthesis
Linked pathways: gibberellin A12 -> GA12 biosynthesis
Evidence in the reference record: experimental

Summary (from the reference record of this pathway):
General Information: At the time of this review, 136 fully characterized gibberellins (starting with GA1 [PMID 5638147]) have been identified in more than a hundred vascular plant species, seven bacteria and seven fungi [PMID 11986764]. Of these gibberellins only a few have biological activity. Many of the GAs identified early in the history of the discovery of these hormones are the ones which possess the highest biological activity. These include GA1, GA3, GA4, GA5, GA6 and GA7. GA1 is the most active GA for stem elongation in Zea mays and Pisum sativum, while GA4 is the most active GA in Cucurbitaceae and in Arabidopsis thaliana. GA3 (gibberellic acid), on the other hand, has been identified in more than 40 plants and is the major GA in the fungus Gibberella fujikuroi. GA3 is used commercially to promote seed germination, stem elongation and fruit growth. In Lolium, GA5 and GA6 have been shown to enhance flowering, whilst GA1 and GA4 enhanced stem elongation [PMID 12475622]. Gibberellins are diterpenes which, in higher plants, are synthesized in the plastids from glyceraldehyde-3-phosphate and pyruvate via the isopentenyl diphosphate (IPP). They all have either 19 or 20 carbon units grouped into either four or five ring systems (see C20 skeleton and C19 skeleton, respectively). The fifth ring is a lactone ring. GAs containing a tetracyclic ent-gibberellane structure (C20 skeleton) are called C20-GAs, whereas GAs containing a pentacyclic 20-nor-ent-gibberellane structure (C19 skeleton) are called C19-GAs. C20-GAs do not usually have biological activity but can be metabolized to active C19-GAs (note that not all C19-GAs are bioactive). Gibberellins are believed to be synthesized in young tissues of the shoot and also the developing seed. It is uncertain whether young root tissues also produce gibberellins. There is also some evidence that leaves may be the source of some biosynthesis.Active gibberellins show many physiological effects, each depending on the type of gibberellin present as well as the species of plant. Some of the physiological processes stimulated by gibberellins are: i) stimulation of stem elongation by stimulating cell division and elongation, ii) stimulation of bolting/flowering in response to long days, iii) interruption of seed dormancy in plants requiring stratification or light to induce germination, iv) stimulation of enzyme production (α-amylases) in germinating cereal grains for mobilization of seed reserves, v) induction of maleness in dioecious flowers (sex expression), vi) parthenocarpic (seedless) fruit development, and vii) delay of senescence in leaves and citrus fruits. Certain commercial chemicals which are used to stunt growth do so in part because they block the synthesis of gibberellins. Some of these chemicals are phosphon D, amo-1618, cycocel, ancymidol and paclobutrazol (more inhibitors of GA biosynthesis can be found in ). During active growth, the plant will maintain gibberellin homeostasis by metabolizing most gibberellins by rapid hydroxylation to inactive conjugates. Active gibberellin A3 is degraded much slower which helps to explain the symptoms observed in the disease bakanae caused by the rice pathogen Gibberella fujikuroi. This pathogen produces large amounts of GA3 which it secretes. Inactive conjugates might be stored or translocated via the phloem and xylem before their release (activation) at the proper time and in the proper tissue. This Pathway: GA12, the first true gibberellin is synthesized in plastids (see GA12 biosynthesis). It is then further oxidized in the cytosol to a wide range of gibberellins. Depending on the sequence of hydroxylation at the 3β- and 13-positions, parallel pathways branch from GA12 to the C19-GAs, the number and prevalence of these branch pathways varying from species to species. The presence of the early 13-hydroxylation branch pathway, a pathway originating from GA12 via GA53 and leading to the hydroxylated C19 GA1 has been demonstrated in many species including maize, rice, pea and Arabidopsis thaliana [PMID 10557253, 11117879, 9154988, 7630935]. Enzymes: The reactions of this pathway are catalyzed by 2-oxoglutarate-dependent dioxygenases. The first step of this pathway is performed by a gibberellin 13-hydroxylase which to date has not been identified in any of the plant species studied. This elusive enzyme allows for the conversion of GA12 to GA53. The following enzyme of this pathway, gibberellin 20-oxidase, catalyzes the removal of C-20, thereby forming the C19-skeleton in GA20. This enzyme performs the sequential oxidation of C-20 to the alcohol and aldehyde, followed by the removal of the C atom through formation of the 4, 10-lactone ring. The alcohol intermediate (GA44) must be in its open lactone form (free alcohol) to be catalyzed by the enzyme. It is however extracted from plants in its closed δ-lactone form (GIBBERELLIN-44) which is no longer oxidized by GA20-oxidases. Although it is not certain whether this form occurs naturally in planta or is an artifact of the extraction procedure, it is interesting to note that spinach cell-free extracts contain an enzyme able to catalyze the conversion of the δ-lactone form to its free alcohol form. Additional oxidation reactions leading to the formation of growth-active GAs such as GA1 are performed by gibberellin 3-oxidases which, depending on the species, are varyingly regiospecific.

Reaction steps:
1. gibberellin A12 + a reduced [NADPH-hemoprotein reductase] + dioxygen => gibberellin A53 + an oxidized [NADPH-hemoprotein reductase] + H2O (EC 1.14.14; RXN1F-143)
   enzyme: gibberellin C13 oxidase, encoded by LOC104599758, LOC104599759, LOC104612472, LOC104612956, LOC104612958, LOC104609185, LOC104592059
2. gibberellin A53 + 2-oxoglutarate + dioxygen => gibberellin44 (open lactone form) + CO2 + succinate (EC 1.14.11; RXN1F-167)
   enzyme: (gibberellin-53), 2-oxoglutarate:oxygen oxidoreductase, encoded by LOC104595859, LOC104605857, LOC104596232, LOC104606699, LOC104608354
3. gibberellin44 (open lactone form) + 2-oxoglutarate + dioxygen => H2O + gibberellin A19 + succinate + CO2 (EC 1.14.11.12; RXN1F-168)
   enzyme: (gibberellin-44), 2-oxoglutarate:oxygen oxidoreductase, encoded by LOC104595859, LOC104605857, LOC104596232, LOC104606699, LOC104608354
4. gibberellin A19 + 2-oxoglutarate + dioxygen => H+ + gibberellin A20 + 2 CO2 + succinate (EC 1.14.11; RXN1F-169)
   enzyme: (gibberellin-19), 2-oxoglutarate:oxygen oxidoreductase, encoded by LOC104595859, LOC104605857, LOC104596232, LOC104606699, LOC104608354
5. gibberellin A20 + 2-oxoglutarate + dioxygen => gibberellin A1 + succinate + CO2 (EC 1.14.11.15; RXN1F-170)
   no enzyme is linked to this step in the database
6. gibberellin A19 + 2-oxoglutarate + dioxygen => H+ + gibberellin A17 + succinate + CO2 (EC 1.14.11; RXN1F-101)
   no enzyme is linked to this step in the database
   follows step 3
7. H+ + gibberellin44 (open lactone form) + 2-oxoglutarate + dioxygen => gibberellin A38 + succinate + CO2 + H2O (EC 1.14.11; RXN-6524)
   no enzyme is linked to this step in the database
   follows step 2

Genes (12): LOC104599758, LOC104599759, LOC104612472, LOC104612956, LOC104612958, LOC104609185, LOC104592059, LOC104595859, LOC104605857, LOC104596232, LOC104606699, LOC104608354
